L-phenylalanine biosynthesis in Rickenella mellea

Class: Amino-acid biosynthesis. Proteins placed by automatic annotation (unreviewed entries).

Other members. Genes: BD410DRAFT_737878 (A0A4Y7QMM3)
